A KEGG organism pathway
Organism: Streptomyces qinzhouensis (Prokaryotes > Bacteria > Actinomycetota > Streptomyces)
Genes are placed on KEGG's reference pathway by orthology. The organism may not use every step.

Reaction sequence 1 (genes listed for only part of it):
Step 1: Pyruvate => (R)-2-Methylmalate. Reaction R07399. No gene is listed for this step.
Step 2: (R)-2-Methylmalate <=> 2-Methylmaleate. (R)-2-Methylmalate <=> 2-Methylmaleate + H2O (R03896, EC 4.2.1.35). Catalysed by 3-isopropylmalate/(R)-2-methylmalate dehydratase large subunit: leuC (FQU76_24830); 3-isopropylmalate/(R)-2-methylmalate dehydratase small subunit: leuD (FQU76_24835).
Step 3: 2-Methylmaleate <=> D-erythro-3-Methylmalate. 2-Methylmaleate + H2O <=> D-erythro-3-Methylmalate (R03898, EC 4.2.1.35). Catalysed by 3-isopropylmalate/(R)-2-methylmalate dehydratase large subunit: leuC; 3-isopropylmalate/(R)-2-methylmalate dehydratase small subunit: leuD.
Step 4: D-erythro-3-Methylmalate <=> 2-Oxobutanoate. 2-Oxobutanoate + CO2 + NADH + H+ <=> D-erythro-3-Methylmalate + NAD+ (R00994, EC 1.1.1.85). Catalysed by 3-isopropylmalate dehydrogenase: FQU76_24650.

Further reactions:
  Pyruvate => (S)-2-Acetolactate. (S)-2-Acetolactate + CO2 <=> 2 Pyruvate (R00226, EC 2.2.1.6). Catalysed by acetolactate synthase I/II/III large subunit: FQU76_10235, FQU76_24575; acetolactate synthase I/III small subunit: ilvN (FQU76_24580).
  L-threo-3-Methylaspartate <=> L-Glutamate (R00262, EC 5.4.99.1). Catalysed by methylaspartate mutase sigma subunit: FQU76_02700; methylaspartate mutase epsilon subunit: FQU76_02705.
  Itaconate <=> Itaconyl-CoA. ATP + Itaconate + CoA <=> ADP + Orthophosphate + Itaconyl-CoA (R02404, EC 6.2.1.5). Catalysed by succinyl-CoA synthetase alpha subunit: sucD (FQU76_21215); succinyl-CoA synthetase beta subunit: sucC (FQU76_21210).

This pathway is C5-Branched dibasic acid metabolism - Streptomyces qinzhouensis.
KEGG pathway sqz00660
Class: Metabolism > Carbohydrate metabolism
